Pathway: Amphetamine addiction - Muntiacus reevesi (Reeves' muntjac)
KEGG pathway mree05031
Organism: Muntiacus reevesi (Reeves' muntjac) (Eukaryotes > Animals > Mammals > Artiodactyla)
Projected from a reference pathway through KEGG orthologs, so not all of it need apply to this organism.
Class: Human Diseases > Substance dependence

Interactions and regulation (reference wiring, genes placed by orthology)
  Key: -> activation, -| inhibition, => induced expression, =| repressed expression, --- binding, -+- dissociation, ..> indirect effect, -/- lost interaction, ... state change.
  Dopamine -> DRD1
  Amfetamine (INN) -| MAOA/MAOB
  PRKCA/PRKCB/PRKCG -> SLC6A3
  SLC6A3 --- STX1A
  L-Glutamate -> GRIN1 group (GRIN1, GRIN2A, GRIN2B, GRIN2C, GRIN2D, GRIN3A, GRIN3B); GRIA1 group (GRIA1, GRIA2, GRIA3, GRIA4)
  Calcium cation --- CALM3 group (CALM3, CALM2, CALML6, CALML4, CALM1, 136145676 [CALM], 136158488 [CALM], 136160686 [CALM])
  CALM3 group -> CAMK2D group (CAMK2D, CAMK2A, CAMK2G, CAMK2B, CAMK4)
  CAMK2D group -> CREB1 group (CREB1, ATF2, ATF4, CREB3, CREB3L4, CREB3L3, CREB3L2, CREB3L1, CREB5, ATF6B)
  CREB1 group => PDYN; ARC; FOS
  Amfetamine (INN) -> TH
  Amfetamine (INN) -> CAMK2A group (CAMK2D, CAMK2A, CAMK2G, CAMK2B)
  CAMK2A group -> SLC6A3
  DRD1 -> GNAS/136159457 [GNAS]
  GNAS/136159457 [GNAS] -> ADCY5
  ADCY5 -> 3',5'-Cyclic AMP
  3',5'-Cyclic AMP -> PRKACB/PRKACA
  PRKACB/PRKACA -> GRIA1 group; GRIN1 group; CACNA1C/CACNA1D (phosphorylation)
  PPP1R1B -| PPP1CC/PPP1CB/PPP1CA
  PPP1CC/PPP1CB/PPP1CA -| CREB1 group (dephosphorylation)
  CALM3 group -> PPP3CA group (PPP3CA, PPP3CB, PPP3CC, PPP3R1, PPP3R2)
  CREB1 group => FOSB
  FOSB --- JUN; SIRT1; HDAC2/HDAC1
  FOSB =| FOS
  SIRT1 =| FOS
  HDAC2/HDAC1 =| FOS

Genes
  MAOA (136153344): monoamine oxidase [K00274; EC 1.4.3.4]
  MAOB (136153814): monoamine oxidase [K00274; EC 1.4.3.4]
  TH (136169005): tyrosine 3-monooxygenase [K00501; EC 1.14.16.2]
  DDC (136170666): (RefSeq) aromatic-L-amino-acid decarboxylase [K01593; EC 4.1.1.28, 4.1.1.105]
  136145676: calmodulin-1-like [K02183]
  136158488: calmodulin-like [K02183]
  136160686: calmodulin-1-like [K02183]
  CALM3 (136161478): (RefSeq) calmodulin-3 [K02183]
  CALM2 (136164408): (RefSeq) calmodulin-2 isoform X1 [K02183]
  CALML6 (136169377): (RefSeq) LOW QUALITY PROTEIN: calmodulin-like protein 6 [K02183]
  CALML4 (136171819): (RefSeq) calmodulin-like protein 4 [K02183]
  CALM1 (136172483): (RefSeq) calmodulin-1 isoform X1 [K02183]
  PRKCA (136150080): classical protein kinase C alpha type [K02677; EC 2.7.11.13]
  DRD1 (136171825): dopamine receptor D1 [K04144]
  PRKACB (136149744): protein kinase A [K04345; EC 2.7.11.11]
  PRKACA (136155647): protein kinase A [K04345; EC 2.7.11.11]
  PPP3CA (136147782): serine/threonine-protein phosphatase 2B catalytic subunit [K04348; EC 3.1.3.16]
  PPP3CB (136159867): serine/threonine-protein phosphatase 2B catalytic subunit [K04348; EC 3.1.3.16]
  PPP3CC (136176916): serine/threonine-protein phosphatase 2B catalytic subunit [K04348; EC 3.1.3.16]
  ATF4 (136174284): cyclic AMP-dependent transcription factor ATF-4 [K04374]
  FOS (136172015): proto-oncogene protein c-fos [K04379]
  JUN (136151139): transcription factor AP-1 [K04448]
  ATF2 (136165395): cyclic AMP-dependent transcription factor ATF-2 [K04450]
  CAMK2D (136147825): calcium/calmodulin-dependent protein kinase (CaM kinase) II [K04515; EC 2.7.11.17]
  CAMK2A (136156276): calcium/calmodulin-dependent protein kinase (CaM kinase) II [K04515; EC 2.7.11.17]
  CAMK2G (136159879): calcium/calmodulin-dependent protein kinase (CaM kinase) II [K04515; EC 2.7.11.17]
  CAMK2B (136170272): calcium/calmodulin-dependent protein kinase (CaM kinase) II [K04515; EC 2.7.11.17]
  STX1A (136160752): syntaxin 1A [K04560]
  GNAS (136159455): (RefSeq) guanine nucleotide-binding protein G(s) subunit alpha isoforms XLas isoform X1 [K04632]
  136159457: neuroendocrine secretory protein 55 [K04632]
  CACNA1C (136173493): voltage-dependent calcium channel L type alpha-1C [K04850]
  CACNA1D (136166740): voltage-dependent calcium channel L type alpha-1D [K04851]
  SLC6A3 (136146507): solute carrier family 6 (neurotransmitter transporter, dopamine) member 3 [K05036]
  GRIA1 (136156304): glutamate receptor 1 [K05197]
  GRIA2 (136145608): glutamate receptor 2 [K05198]
  GRIA3 (136153341): glutamate receptor 3 [K05199]
  GRIA4 (136174161): glutamate receptor 4 [K05200]
  GRIN1 (136162617): glutamate receptor ionotropic, NMDA 1 [K05208]
  GRIN2A (136158471): glutamate receptor ionotropic, NMDA 2A [K05209]
  GRIN2B (136159674): glutamate receptor ionotropic, NMDA 2B [K05210]
  GRIN2C (136149385): glutamate receptor ionotropic, NMDA 2C [K05211]
  GRIN2D (136158856): glutamate receptor ionotropic, NMDA 2D [K05212]
  GRIN3A (136176812): glutamate receptor ionotropic, NMDA 3A [K05213]
  GRIN3B (136156063): glutamate receptor ionotropic, NMDA 3B [K05214]
  CAMK4 (136169176): calcium/calmodulin-dependent protein kinase IV [K05869; EC 2.7.11.17]
  CREB1 (136164963): cyclic AMP-responsive element-binding protein 1 [K05870]
  HDAC2 (136150652): histone deacetylase 1/2 [K06067; EC 3.5.1.98]
  HDAC1 (136164809): histone deacetylase 1/2 [K06067; EC 3.5.1.98]
  PPP3R1 (136164275): serine/threonine-protein phosphatase 2B regulatory subunit [K06268]
  PPP3R2 (136176296): serine/threonine-protein phosphatase 2B regulatory subunit [K06268]
  PPP1CC (136145782): serine/threonine-protein phosphatase PP1 catalytic subunit [K06269; EC 3.1.3.16]
  PPP1CB (136164118): serine/threonine-protein phosphatase PP1 catalytic subunit [K06269; EC 3.1.3.16]
  PPP1CA (136169795): serine/threonine-protein phosphatase PP1 catalytic subunit [K06269; EC 3.1.3.16]
  ADCY5 (136173235): adenylate cyclase 5 [K08045; EC 4.6.1.1]
  SLC18A2 (136160154): MFS transporter, DHA1 family, solute carrier family 18 (vesicular amine transporter), member A1/2 [K08155]
  SLC18A1 (136176770): MFS transporter, DHA1 family, solute carrier family 18 (vesicular amine transporter), member A1/2 [K08155]
  FOSB (136161457): protein FosB [K09029]
  CREB5 (136170738): cyclic AMP-responsive element-binding protein 5 [K09047]
  CREB3 (136148690): cyclic AMP-responsive element-binding protein 3 [K09048]
  CREB3L4 (136161469): cyclic AMP-responsive element-binding protein 3 [K09048]
  CREB3L3 (136166842): cyclic AMP-responsive element-binding protein 3 [K09048]
  CREB3L2 (136170685): cyclic AMP-responsive element-binding protein 3 [K09048]
  CREB3L1 (136174151): cyclic AMP-responsive element-binding protein 3 [K09048]
  ATF6B (136151677): cyclic AMP-dependent transcription factor ATF-6 beta [K09049]
  SIRT1 (136159802): NAD-dependent protein deacetylase sirtuin 1 [K11411; EC 2.3.1.286]
  PPP1R1B (136149354): protein phosphatase 1 regulatory subunit 1B [K15494]
  PDYN (136157887): proenkephalin B (prodynorphin) [K15840]
  ARC (136145175): activity-regulated cytoskeleton-associated protein [K15867]
  PRKCB (136157384): classical protein kinase C beta type [K19662; EC 2.7.11.13]
  PRKCG (136158932): classical protein kinase C gamma type [K19663; EC 2.7.11.13]
